Organism: Lolium perenne
Source: MapMan bin assignment (PLAZA 5.0)

Subgroup 1 (7):
V3.Lp_chr2_0G4304, V3.Lp_chr3_0G24260, V3.Lp_chr6_0G10064, V3.Lp_chr6_0G6020, V3.Lp_chr7_0.1G2360, V3.Lp_chr7_0.1G5490, V3.Lp_chr7_0.1G9914

Subgroup 2 (7):
V3.Lp_chr1_0G11992, V3.Lp_chr2_0G20722, V3.Lp_chr5_0G4346, V3.Lp_chr7_0.1G240, V3.Lp_chr7_0.1G242, V3.Lp_chr7_0.1G6818, V3.Lp_chr7_0.1G8560

MapMan bin: Cell wall organisation > hemicellulose > heteromannan > biosynthesis > mannan synthase activities
Identifier: 21.2.3.1.1
Parent bin: Cell wall organisation > hemicellulose > heteromannan > biosynthesis
Child terms with annotated genes: Cell wall organisation > hemicellulose > heteromannan > biosynthesis > mannan synthase activities > mannan synthase (CSLA) (7); Cell wall organisation > hemicellulose > heteromannan > biosynthesis > mannan synthase activities > mannan synthase (CSLD) (7)
